Isopentenyl diphosphate biosynthesis via DXP pathway in Croceibacterium atlanticum

Class: Isoprenoid biosynthesis. Proteins placed by automatic annotation (unreviewed entries).

Sub-pathway: isopentenyl diphosphate from 1-deoxy-D-xylulose 5-phosphate
Step 1 of 6: 1-deoxy-D-xylulose-5-phosphate reductoisomerase (EC 1.1.1.267). Genes: dxr (WYH_00833, A0A0F7KT00)
  2-C-methyl-D-erythritol 4-phosphate + NADP(+) = 1-deoxy-D-xylulose 5-phosphate + NADPH + H(+) [RHEA:13717]
Step 3 of 6: 4-(cytidine 5'-diphospho)-2-C-methyl-D-erythritol kinase (EC 2.7.1.148). Genes: ispE (WYH_00674, A0A0F7KSI9)
  4-CDP-2-C-methyl-D-erythritol + ATP = 4-CDP-2-C-methyl-D-erythritol 2-phosphate + ADP + H(+) [RHEA:18437]
Step 4 of 6: 2-C-methyl-D-erythritol 2,4-cyclodiphosphate synthase (EC 4.6.1.12); 2-C-methyl-D-erythritol 4-phosphate cytidylyltransferase (EC 2.7.7.60). Genes: ispDF (WYH_00558, A0A0F7KR88)
  4-CDP-2-C-methyl-D-erythritol 2-phosphate = 2-C-methyl-D-erythritol 2,4-cyclic diphosphate + CMP [RHEA:23864]
  2-C-methyl-D-erythritol 4-phosphate + CTP + H(+) = 4-CDP-2-C-methyl-D-erythritol + diphosphate [RHEA:13429]
Step 5 of 6: (E)-4-hydroxy-3-methylbut-2-enyl-diphosphate synthase (flavodoxin) (EC 1.17.7.3). Genes: ispG (WYH_01620, A0A0F7KU19)
  (2E)-4-hydroxy-3-methylbut-2-enyl diphosphate + oxidized [flavodoxin] + H2O + 2 H(+) = 2-C-methyl-D-erythritol 2,4-cyclic diphosphate + reduced [flavodoxin] [RHEA:43604]
Step 6 of 6: 4-hydroxy-3-methylbut-2-enyl diphosphate reductase (EC 1.17.7.4). Genes: ispH (WYH_01393, A0A0F7KS99)
  isopentenyl diphosphate + 2 oxidized [2Fe-2S]-[ferredoxin] + H2O = (2E)-4-hydroxy-3-methylbut-2-enyl diphosphate + 2 reduced [2Fe-2S]-[ferredoxin] + 2 H(+) [RHEA:24488]
  dimethylallyl diphosphate + 2 oxidized [2Fe-2S]-[ferredoxin] + H2O = (2E)-4-hydroxy-3-methylbut-2-enyl diphosphate + 2 reduced [2Fe-2S]-[ferredoxin] + 2 H(+) [RHEA:24825]
